Heme O biosynthesis in Buchnera aphidicola (Anoecia oenotherae)

Class: Porphyrin-containing compound metabolism. Proteins placed by automatic annotation (unreviewed entries).

Sub-pathway: heme O from protoheme
Step 1 of 1: heme o synthase (EC 2.5.1.141). Genes: cyoE (D9V65_01845, A0A4D6Y4X7)
  heme b + (2E,6E)-farnesyl diphosphate + H2O = Fe(II)-heme o + diphosphate [RHEA:28070]
